Organism: Rattus norvegicus (translated from human by orthology)
Evidence: text mining, prediction, high-throughput screens or automatic expansion of pathway diagrams; not curated as such by hand

Text-mined or predicted regulation:
Prdm14 regulates transcription of [this gene product] [PAZAR, DoRothEA confidence D; PMID 20953172]
Transcription factors without a cited paper, each regulates transcription of [this gene product]: Egr1, Zfp263 [PAZAR, DoRothEA confidence D]

Target: Mex3a
Identifier: A0A1B0GWR7